# Human cytomegalovirus infection - Ictidomys tridecemlineatus (thirteen-lined ground squirrel)
KEGG pathway iti05163
Organism: Ictidomys tridecemlineatus (thirteen-lined ground squirrel) (Eukaryotes > Animals > Mammals > Rodents)
Genes are placed on KEGG's reference pathway by orthology. The organism may not use every step.
Class: Human Diseases > Infectious disease: viral

[Interactions and regulation (reference wiring, genes placed by orthology)]
  Pdgfra activates Pik3cb group (Pik3cb, Pik3ca, Pik3cd, Pik3r1, Pik3r2, Pik3r3, 101962660 [PIK3CA_B_D], 101965906 [PIK3CA_B_D], 101968896 [PIK3CA_B_D]) and Grb2.
  Grb2 activates Sos1/Sos2.
  Sos1/Sos2 activates Hras/Kras/Nras.
  Hras/Kras/Nras activates Raf1.
  Raf1 activates Map2k1/Map2k2 by phosphorylation.
  Map2k1/Map2k2 activates Mapk3/Mapk1 by phosphorylation.
  Mapk3/Mapk1 activates Elk1 and Sp1.
  Pik3cb group activates Phosphatidylinositol-3,4,5-trisphosphate.
  Phosphatidylinositol-3,4,5-trisphosphate activates Akt2/Akt1/Akt3.
  Akt2/Akt1/Akt3 activates Ikbkg/Chuk/Ikbkb by phosphorylation.
  Akt2/Akt1/Akt3 inhibits the complex of Tsc2 + Tsc1.
  The complex of Tsc2 + Tsc1 inhibits Rheb.
  Rheb activates Mtor.
  Mtor inhibits Eif4ebp1 by phosphorylation.
  Mtor activates Rps6kb1/Rps6kb2 by phosphorylation.
  Ikbkg/Chuk/Ikbkb indirectly activates Nfkb1/Rela.
  Egfr activates Grb2.
  Egfr indirectly activates Pik3cb group.
  Tnf activates Tnfrsf1a.
  Tnfrsf1a activates the complex of Ripk1 + Tradd + Traf5 + Traf2.
  The complex of Ripk1 + Tradd + Traf5 + Traf2 activates Chuk/Ikbkb/Ikbkg.
  Chuk/Ikbkb/Ikbkg phosphorylates Nfkbia.
  Nfkbia dissociates from Nfkb1/Rela.
  Nfkb1/Rela induces expression of 101969207 [CCL2], Ccl5, Cxcl8/120892254 [IL8] and Il6.
  The complex of Itgav + Itgb3 activates Src.
  Src activates Rac1/Rac2/Rac3.
  Rac1/Rac2/Rac3 inhibits Rhoa/101959358 [RHOA]/101971159 [RHOA].
  Cgas/120890696 [CGAS] activates Cyclic GMP-AMP.
  Tbk1 activates Irf3 by phosphorylation.
  Irf3 induces expression of 101969049 [IFNA] group (101969049 [IFNA], 101969327 [IFNA], 101970097 [IFNA], 101970392 [IFNA], 101970683 [IFNA], 101971255 [IFNA], 101971535 [IFNA], 101974316 [IFNA], 101976283 [IFNA]) and Ifnb1 group (Ifnb1, 101971846 [IFNB], 101975152 [IFNB], 101975434 [IFNB], 101975998 [IFNB]).
  Il1b activates Il1r1.
  Il1r1 indirectly activates Chuk/Ikbkb/Ikbkg.
  Gnb1 group (Gnb1, Gnb2, Gnb3, Gnb4, Gnb5, Gng2, Gng3, Gng4, Gng5, Gng7, Gng8, Gng11, Gng14, Gng12, Gng13, Gngt1, Gngt2, 101954847 [GNG10], 101964645 [GNG10]) activates Pik3cb group.
  Akt2/Akt1/Akt3 activates Chuk/Ikbkb/Ikbkg by phosphorylation.
  Gna11/101971998 [GNAQ] activates Plcb1 group (Plcb1, Plcb2, Plcb3, Plcb4).
  Plcb1 group activates D-myo-Inositol 1,4,5-trisphosphate and Diacylglycerol.
  D-myo-Inositol 1,4,5-trisphosphate activates Itpr1/Itpr2/Itpr3.
  Calcium cation activates Calm1 group (Calm1, Calml6, Calm2, Calml4, Calml5, Calm3, 101975217 [CALM], 101976513 [CALM]).
  Calm1 group binds Ppp3cb group (Ppp3cb, Ppp3ca, Ppp3cc, Ppp3r1, Ppp3r2).
  Ppp3cb group activates Nfatc1 group (Nfatc1, Nfatc2, Nfatc3, Nfatc4) by dephosphorylation.
  Nfatc1 group induces expression of Cxcl8/120892254 [IL8] and Ptgs2/101968980 [PTGS2].
  Ptgs2/101968980 [PTGS2] indirectly activates Prostaglandin E2.
  Prostaglandin E2 activates Ptger1 group (Ptger1, Ptger2, Ptger3, Ptger4).
  Ptger1 group activates 101967288 [GNAS]/101971027 [GNAS], Gnai3 group (Gnai3, Gnai1, Gnai2, Gnao1) and Gnb1 group.
  Pik3cb group indirectly activates Akt2/Akt1/Akt3.
  Akt2/Akt1/Akt3 inhibits Gsk3b.
  Gsk3b inhibits Ctnnb1.
  Ctnnb1 induces expression of Ccnd1 and Myc.
  Gnai3 group inhibits Adcy1 group (Adcy1, Adcy2, Adcy3, Adcy4, Adcy5, Adcy6, Adcy7, Adcy8, Adcy9).
  Adcy1 group indirectly activates Prkaca/Prkacb.
  Prkaca/Prkacb indirectly activates Ctnnb1.
  101967288 [GNAS]/101971027 [GNAS] activates Adcy1 group.
  Gna12/Gna13 activates Arhgef1/Arhgef11/Arhgef12.
  Arhgef1/Arhgef11/Arhgef12 activates Rhoa/101959358 [RHOA]/101971159 [RHOA].
  Rhoa/101959358 [RHOA]/101971159 [RHOA] activates Rock1/Rock2.
  Rock1/Rock2 activates Ctnnb1.
  Il6 activates Il6r.
  Il6r activates Jak1.
  Jak1 activates Stat3.
  Stat3 induces expression of Ccnd1, Ptgs2/101968980 [PTGS2] and Vegfa.
  Gnb1 group activates Plcb1 group.
  Gnb1 group indirectly activates Rhoa/101959358 [RHOA]/101971159 [RHOA].
  Mapk11 group (Mapk11, Mapk12, Mapk13, Mapk14) indirectly activates Creb1 group (Creb1, Atf2, Atf4, Creb3l1, Creb3l2, Creb3l3, Creb3l4, Creb3, Creb5, Atf6b, 101958119 [ATF4]).
  Cxcl12 activates Cxcr4.
  Cxcr4 activates Gnb1 group.
  Prkaca/Prkacb activates Creb1 group.
  Calcium cation activates Prkca/Prkcb/Prkcg.
  Prkca/Prkcb/Prkcg indirectly activates Ptk2b/101968416 [PTK2B].
  Ptk2b/101968416 [PTK2B] activates the complex of Ptk2 + Crk/Crkl + Bcar1 + Pxn.
  Il10ra/Il10rb activates Jak1.
  The complex of Tap1/Tap2 + Tapbp binds the complex of Pdia3 + Calr/101960961 [CALR].
  The complex of Pdia3 + Calr/101960961 [CALR] binds 101954959 [MHC1] group (101954959 [MHC1], 101956844 [MHC1], 101958159 [MHC1], 101958851 [MHC1], 101959493 [MHC1], 101960640 [MHC1], 101960945 [MHC1], 101961020 [MHC1], 101961596 [MHC1], 101965888 [MHC1], 101966190 [MHC1], 101966484 [MHC1], 101967338 [MHC1], 101967717 [MHC1], 101967997 [MHC1], 101972759 [MHC1], 101974336 [MHC1], 101976867 [MHC1], 101977967 [MHC1], 120889226 [MHC1]).
  101954959 [MHC1] group binds B2m.
  101977127 [CDKN2A] inhibits Mdm2/101971676 [MDM2].
  Mdm2/101971676 [MDM2] inhibits Tp53.
  Tp53 induces expression of Cdkn1a.
  Cdkn1a inhibits the complex of Cdk4/Cdk6 + Ccnd1.
  The complex of Cdk4/Cdk6 + Ccnd1 phosphorylates Rb1.
  Rb1 dissociates from E2f1/E2f2/E2f3.
  Ccl5 activates Ccr3/101964209 [CCR1]/101965069 [CCR5].
  101977127 [CDKN2A] inhibits the complex of Cdk4/Cdk6 + Ccnd1.
  Tnfrsf1a binds Tradd.
  Tradd activates Fadd.
  Fadd activates Casp8.
  Casp8 activates Bid and Casp3/101967214 [CASP3].
  Bid activates Bax and Bak1.
  Bak1 activates 101955750 [CYC] group (101955750 [CYC], 101956388 [CYC], 101957481 [CYC], 101972402 [CYC], 101973277 [CYC], 101974249 [CYC], 101976326 [CYC], 101978532 [CYC], 106144614 [CYC]).
  101955750 [CYC] group activates Casp9.
  Casp9 activates Casp3/101967214 [CASP3].
  Bax activates 101955750 [CYC] group.
  Faslg activates Fas.
  Fas activates Fadd.

[Genes]
  101962660: phosphatidylinositol-4,5-bisphosphate 3-kinase catalytic subunit alpha/beta/delta [K00922; EC 2.7.1.153]
  101965906: phosphatidylinositol-4,5-bisphosphate 3-kinase catalytic subunit alpha/beta/delta [K00922; EC 2.7.1.153]
  101968896: phosphatidylinositol-4,5-bisphosphate 3-kinase catalytic subunit alpha/beta/delta [K00922; EC 2.7.1.153]
  Pik3cb (101970750): phosphatidylinositol 4,5-bisphosphate 3-kinase catalytic subunit beta isoform [K00922; EC 2.7.1.153]
  Pik3ca (101976353): phosphatidylinositol 4,5-bisphosphate 3-kinase catalytic subunit alpha isoform [K00922; EC 2.7.1.153]
  Pik3cd (101978230): phosphatidylinositol 4,5-bisphosphate 3-kinase catalytic subunit delta isoform isoform X1 [K00922; EC 2.7.1.153]
  Cdk4 (101977768): cyclin-dependent kinase 4 isoform X1 [K02089; EC 2.7.11.22]
  Cdk6 (101968588): cyclin-dependent kinase 6 [K02091; EC 2.7.11.22]
  Ctnnb1 (101958056): catenin beta-1 isoform X1 [K02105]
  Bax (101976941): apoptosis regulator BAX isoform X1 [K02159]
  Calm1 (101967074): calmodulin-1 [K02183]
  Calml6 (101972436): calmodulin-like protein 6 [K02183]
  Calm2 (101972472): calmodulin-2 [K02183]
  101975217: calmodulin [K02183]
  Calml4 (101975260): calmodulin-like protein 4 isoform X1 [K02183]
  101976513: calmodulin [K02183]
  Calml5 (101976794): calmodulin-like protein 5 [K02183]
  Calm3 (101978138): calmodulin-3 isoform X2 [K02183]
  101967214: caspase 3 [K02187; EC 3.4.22.56]
  Casp3 (101975129): caspase-3 isoform X1 [K02187; EC 3.4.22.56]
  Fadd (101961740): FAS-associated death domain protein [K02373]
  Nfkb1 (101972573): nuclear factor NF-kappa-B p105 subunit isoform X2 [K02580]
  Pik3r1 (101962360): phosphatidylinositol 3-kinase regulatory subunit alpha isoform X1 [K02649]
  Pik3r2 (101964684): phosphatidylinositol 3-kinase regulatory subunit beta [K02649]
  Pik3r3 (101972903): phosphatidylinositol 3-kinase regulatory subunit gamma [K02649]
  Prkca (101970466): protein kinase C alpha type [K02677; EC 2.7.11.13]
  Hras (101959985): GTPase HRas isoform X2 [K02833]
  Ripk1 (101963708): receptor-interacting serine/threonine-protein kinase 1 isoform X1 [K02861; EC 2.7.11.1]
  Gsk3b (101976552): glycogen synthase kinase-3 beta isoform X1 [K03083; EC 2.7.11.26]
  Sos1 (101960867): son of sevenless homolog 1 isoform X1 [K03099]
  Sos2 (101963124): son of sevenless homolog 2 [K03099]
  Tnf (101964913): tumor necrosis factor [K03156]
  Tnfrsf1a (101965886): tumor necrosis factor receptor superfamily member 1A isoform X3 [K03158]
  Tradd (101976396): tumor necrosis factor receptor type 1-associated DEATH domain protein [K03171]
  Traf2 (101958428): TNF receptor-associated factor 2 isoform X6 [K03173; EC 2.3.2.27]
  101964209: C-C chemokine receptor type 1 [K04176]
  Ccr3 (101964482): C-C chemokine receptor type 3 [K04178]
  101965069: C-C chemokine receptor type 5 [K04180]
  Cxcr4 (101956113): C-X-C chemokine receptor type 4 [K04189]
  Ptger1 (101970686): prostaglandin E2 receptor EP1 subtype [K04258]
  Ptger2 (101974140): prostaglandin E receptor 2 [K04259]
  Ptger3 (101969978): prostaglandin E2 receptor EP3 subtype isoform X1 [K04260]
  Ptger4 (101957716): prostaglandin E receptor 4 [K04261]
  Prkaca (101963269): cAMP-dependent protein kinase catalytic subunit alpha [K04345; EC 2.7.11.11]
  Prkacb (101967689): cAMP-dependent protein kinase catalytic subunit beta isoform X1 [K04345; EC 2.7.11.11]
  Gna12 (101967153): guanine nucleotide-binding protein subunit alpha-12 [K04346]
  Gng14 (101956398): putative guanine nucleotide-binding protein G(I)/G(S)/G(O) subunit gamma-14 [K04347]
  Gng12 (101975241): guanine nucleotide-binding protein G(I)/G(S)/G(O) subunit gamma-12 [K04347]
  Ppp3cb (101970348): serine/threonine-protein phosphatase 2B catalytic subunit beta isoform isoform X8 [K04348; EC 3.1.3.16]
  Ppp3ca (101973345): serine/threonine-protein phosphatase 2B catalytic subunit alpha isoform isoform X1 [K04348; EC 3.1.3.16]
  Ppp3cc (101975512): serine/threonine-protein phosphatase 2B catalytic subunit gamma isoform isoform X1 [K04348; EC 3.1.3.16]
  Egfr (101961479): epidermal growth factor receptor isoform X1 [K04361; EC 2.7.10.1]
  Pdgfra (101956917): platelet-derived growth factor receptor alpha [K04363; EC 2.7.10.1]
  Grb2 (101959359): growth factor receptor-bound protein 2 [K04364]
  Raf1 (101976082): RAF proto-oncogene serine/threonine-protein kinase isoform X1 [K04366; EC 2.7.11.1]
  Map2k1 (101971364): dual specificity mitogen-activated protein kinase kinase 1 isoform X1 [K04368; EC 2.7.12.2]
  Map2k2 (101974776): dual specificity mitogen-activated protein kinase kinase 2 [K04369; EC 2.7.12.2]
  Mapk3 (101957333): mitogen-activated protein kinase 3 [K04371; EC 2.7.11.24]
  Mapk1 (101970679): mitogen-activated protein kinase 1 [K04371; EC 2.7.11.24]
  101958119: cyclic AMP-dependent transcription factor ATF-4 [K04374]
  Atf4 (101961798): cyclic AMP-dependent transcription factor ATF-4 [K04374]
  Elk1 (101961905): ETS domain-containing protein Elk-1 isoform X2 [K04375]
  Myc (101957086): myc proto-oncogene protein [K04377]
  Il1r1 (101961871): interleukin-1 receptor type 1 [K04386]
  Faslg (101965108): tumor necrosis factor ligand superfamily member 6 [K04389]
  Fas (101960630): tumor necrosis factor receptor superfamily member 6 [K04390]
  Rac1 (101963776): ras-related C3 botulinum toxin substrate 1 [K04392]
  Casp8 (101958442): caspase-8 isoform X1 [K04398; EC 3.4.22.61]
  Casp9 (101968688): caspase-9 [K04399; EC 3.4.22.62]
  Crk (101955681): adapter molecule crk isoform X1 [K04438]
  Crkl (101972410): crk-like protein isoform X1 [K04438]
  Mapk11 (101963453): mitogen-activated protein kinase 11 [K04441; EC 2.7.11.24]
  Mapk12 (101963744): mitogen-activated protein kinase 12 isoform X1 [K04441; EC 2.7.11.24]
  Mapk13 (101965101): mitogen-activated protein kinase 13 isoform X2 [K04441; EC 2.7.11.24]
  Mapk14 (101965394): mitogen-activated protein kinase 14 isoform X1 [K04441; EC 2.7.11.24]
  Nfatc1 (101956975): nuclear factor of activated T-cells, cytoplasmic 1 isoform X1 [K04446]
  Atf2 (101960285): LOW QUALITY PROTEIN: cyclic AMP-dependent transcription factor ATF-2 [K04450]
  Tp53 (101957738): cellular tumor antigen p53 [K04451]
  Akt2 (101955522): RAC-beta serine/threonine-protein kinase [K04456; EC 2.7.11.1]
  Akt1 (101969987): RAC-alpha serine/threonine-protein kinase isoform X1 [K04456; EC 2.7.11.1]
  Akt3 (101972098): RAC-gamma serine/threonine-protein kinase isoform X1 [K04456; EC 2.7.11.1]
  Chuk (101955124): inhibitor of nuclear factor kappa-B kinase subunit alpha [K04467; EC 2.7.11.10]
  Ccnd1 (120889971): G1/S-specific cyclin-D1 [K04503]
  101959358: Ras homolog gene family, member A [K04513]
  Rhoa (101966426): transforming protein RhoA [K04513]
  101971159: Ras homolog gene family, member A [K04513]
  Rock1 (101960012): rho-associated protein kinase 1 isoform X1 [K04514; EC 2.7.11.39]
  Il1b (101963670): interleukin-1 beta [K04519]
  Gnao1 (101973300): guanine nucleotide-binding protein G(o) subunit alpha [K04534]
  Gnb1 (101972729): guanine nucleotide-binding protein G(I)/G(S)/G(T) subunit beta-1 [K04536]
  Gnb2 (101978298): guanine nucleotide-binding protein G(I)/G(S)/G(T) subunit beta-2 [K04537]
  Gnb4 (101975134): guanine nucleotide-binding protein subunit beta-4 isoform X1 [K04538]
  Gnb5 (101963760): guanine nucleotide-binding protein subunit beta-5 [K04539]
  Gng3 (101962777): guanine nucleotide-binding protein G(I)/G(S)/G(O) subunit gamma-3 [K04540]
  Gng4 (101963674): guanine nucleotide-binding protein G(I)/G(S)/G(O) subunit gamma-4 [K04541]
  Gng5 (101965569): guanine nucleotide-binding protein G(I)/G(S)/G(O) subunit gamma-5 [K04542]
  Gng7 (101962695): guanine nucleotide-binding protein G(I)/G(S)/G(O) subunit gamma-7 [K04543]
  Gng8 (106145241): guanine nucleotide-binding protein G(I)/G(S)/G(O) subunit gamma-8 isoform X2 [K04544]
  101954847: guanine nucleotide-binding protein G(I)/G(S)/G(O) subunit gamma-10 [K04545]
  101964645: guanine nucleotide-binding protein G(I)/G(S)/G(O) subunit gamma-10 [K04545]
  Gng11 (101966092): guanine nucleotide-binding protein G(I)/G(S)/G(O) subunit gamma-11 [K04546]
  Gng13 (101970818): guanine nucleotide-binding protein G(I)/G(S)/G(O) subunit gamma-13 [K04547]
  Gngt1 (101966388): guanine nucleotide-binding protein G(T) subunit gamma-T1 isoform X1 [K04548]
  Gngt2 (101969446): guanine nucleotide-binding protein G(I)/G(S)/G(O) subunit gamma-T2 [K04549]
  Gnai3 (101957854): guanine nucleotide-binding protein G(i) subunit alpha-3 isoform X1 [K04630]
  Gnai1 (101959882): guanine nucleotide-binding protein G(i) subunit alpha-1 [K04630]
  Gnai2 (101974200): guanine nucleotide-binding protein G(i) subunit alpha-2 isoform X1 [K04630]
  101967288: guanine nucleotide-binding protein G(s) subunit alpha [K04632]
  101971027: guanine nucleotide-binding protein G(s) subunit alpha [K04632]
  101971998: guanine nucleotide-binding protein G(q) subunit alpha [K04634]
  Gna11 (101964680): guanine nucleotide-binding protein subunit alpha-11 [K04635]
  Gna13 (101958679): guanine nucleotide-binding protein subunit alpha-13 [K04639]
  Sp1 (101955487): transcription factor Sp1 [K04684]
  Rps6kb1 (101957220): ribosomal protein S6 kinase beta-1 isoform X1 [K04688; EC 2.7.11.1]
  Rps6kb2 (101970848): ribosomal protein S6 kinase beta-2 isoform X2 [K04688; EC 2.7.11.1]
  Stat3 (101966508): signal transducer and activator of transcription 3 [K04692]
  Bid (101957874): BH3 interacting domain death agonist [K04726]
  Nfkbia (101966799): NF-kappa-B inhibitor alpha [K04734]
  Rela (101955316): transcription factor p65 [K04735]
  Itpr1 (101962775): inositol 1,4,5-trisphosphate receptor type 1 isoform X9 [K04958]
  Itpr2 (101962301): inositol 1,4,5-trisphosphate receptor type 2 isoform X1 [K04959]
  Itpr3 (101975553): inositol 1,4,5-trisphosphate receptor type 3 isoform X2 [K04960]
  Cxcr2 (101956095): C-X-C chemokine receptor type 2 [K05050]
  Il6r (101959639): interleukin-6 receptor subunit alpha [K05055]
  Il10ra (101956762): interleukin-10 receptor subunit alpha isoform X1 [K05134]
  Il10rb (106144817): interleukin-10 receptor subunit beta [K05135]
  Il6 (101955981): LOW QUALITY PROTEIN: interleukin-6 [K05405]
  101967830: C-C motif chemokine 3 [K05408]
  101968303: C-C motif chemokine 3 [K05408]
  Tbk1 (101973924): serine/threonine-protein kinase TBK1 isoform X1 [K05410; EC 2.7.11.10]
  Irf3 (101961861): interferon regulatory factor 3 [K05411]
  101969049: interferon alpha [K05414]
  101969327: interferon alpha [K05414]
  101970097: interferon alpha [K05414]
  101970392: interferon alpha [K05414]
  101970683: interferon alpha [K05414]
  101971255: interferon alpha [K05414]
  101971535: interferon alpha [K05414]
  101974316: interferon alpha [K05414]
  101976283: interferon alpha [K05414]
  Ifnb1 (101968765): interferon beta [K05415]
  101971846: interferon beta [K05415]
  101975152: interferon beta [K05415]
  101975434: interferon beta [K05415]
  101975998: interferon beta [K05415]
  Vegfa (101977233): vascular endothelial growth factor A isoform X1 [K05448]
  Cx3cl1 (101956323): fractalkine isoform X2 [K05508]
  Tap1 (101959959): ATP-binding cassette, subfamily B (MDR/TAP), member 2 [K05653; EC 7.4.2.14]
  Tap2 (101961023): ATP-binding cassette, subfamily B (MDR/TAP), member 3 [K05654; EC 7.4.2.14]
  Src (101962014): proto-oncogene tyrosine-protein kinase Src isoform X3 [K05704; EC 2.7.10.2]
  Ptk2 (101973091): focal adhesion kinase 1 isoform X1 [K05725; EC 2.7.10.2]
  Bcar1 (101964713): breast cancer anti-estrogen resistance protein 1 isoform X1 [K05726]
  Pxn (101956013): paxillin isoform X7 [K05760]
  Plcb1 (101954421): 1-phosphatidylinositol 4,5-bisphosphate phosphodiesterase beta-1 isoform X1 [K05858; EC 3.1.4.11]
  Plcb2 (101958232): 1-phosphatidylinositol 4,5-bisphosphate phosphodiesterase beta-2 isoform X1 [K05858; EC 3.1.4.11]
  Plcb3 (101961077): 1-phosphatidylinositol 4,5-bisphosphate phosphodiesterase beta-3 isoform X1 [K05858; EC 3.1.4.11]
  Plcb4 (101978560): 1-phosphatidylinositol 4,5-bisphosphate phosphodiesterase beta-4 [K05858; EC 3.1.4.11]
  Creb1 (101964691): cyclic AMP-responsive element-binding protein 1 isoform X1 [K05870]
  Ptk2b (101958138): LOW QUALITY PROTEIN: protein-tyrosine kinase 2-beta [K05871; EC 2.7.10.2]
  101968416: LOW QUALITY PROTEIN: protein-tyrosine kinase 2-beta-like [K05871; EC 2.7.10.2]
  Ppp3r1 (101960354): calcineurin subunit B type 1 isoform X2 [K06268]
  Ppp3r2 (101977831): calcineurin subunit B type 2 [K06268]
  Itgav (101961238): integrin alpha-V isoform X1 [K06487]
  Itgb3 (101965740): integrin beta-3 [K06493]
  Rb1 (101976066): retinoblastoma-associated protein isoform X3 [K06618]
  E2f3 (101975128): transcription factor E2F3 isoform X1 [K06620]
  101977127: cyclin-dependent kinase inhibitor 2A [K06621]
  Cdkn1a (101961877): cyclin-dependent kinase inhibitor 1 isoform X1 [K06625]
  Mdm2 (101957629): E3 ubiquitin-protein ligase Mdm2 isoform X1 [K06643; EC 2.3.2.27]
  101971676: E3 ubiquitin-protein ligase Mdm2 [K06643; EC 2.3.2.27]
  101954959: saoe class I histocompatibility antigen, A alpha chain-like isoform X3 [K06751]
  101956844: HLA class I histocompatibility antigen, B alpha chain-like [K06751]
  101958159: H-2 class I histocompatibility antigen, Q10 alpha chain-like [K06751]
  101958851: patr class I histocompatibility antigen, B-2 alpha chain-like [K06751]
  101959493: HLA class I histocompatibility antigen, alpha chain G-like isoform X2 [K06751]
  101960640: H-2 class I histocompatibility antigen, Q7 alpha chain-like [K06751]
  101960945: H-2 class I histocompatibility antigen, Q10 alpha chain-like [K06751]
  101961020: popy Class I histocompatibility antigen, A-1 alpha chain-like [K06751]
  101961596: patr class I histocompatibility antigen, A-108 alpha chain-like [K06751]
  101965888: patr class I histocompatibility antigen, A-2 alpha chain-like isoform X4 [K06751]
  101966190: class I histocompatibility antigen, Gogo-B*0101 alpha chain-like [K06751]
  101966484: HLA class I histocompatibility antigen, B alpha chain-like isoform X4 [K06751]
  101967338: class I histocompatibility antigen, Gogo-OKO alpha chain-like [K06751]
  101967717: saoe class I histocompatibility antigen, A alpha chain-like [K06751]
  101967997: patr class I histocompatibility antigen, A-126 alpha chain-like isoform X4 [K06751]
  101972759: popy Class I histocompatibility antigen, A-1 alpha chain-like [K06751]
  101974336: H-2 class I histocompatibility antigen, alpha chain-like [K06751]
  101976867: patr class I histocompatibility antigen, CH28 alpha chain-like [K06751]
  101977967: LOW QUALITY PROTEIN: saoe class I histocompatibility antigen, A alpha chain-like [K06751]
  120889226: zinc-alpha-2-glycoprotein-like [K06751]
  Mtor (101978245): serine/threonine-protein kinase mTOR [K07203; EC 2.7.11.1]
  Eif4ebp1 (101974705): eukaryotic translation initiation factor 4E-binding protein 1 [K07205]
  Tsc1 (101963110): hamartin isoform X1 [K07206]
  Tsc2 (101967417): tuberin isoform X1 [K07207]
  Rheb (101958580): GTP-binding protein Rheb isoform X1 [K07208]
  Ikbkb (101957398): inhibitor of nuclear factor kappa-B kinase subunit beta isoform X1 [K07209; EC 2.7.11.10]
  Ikbkg (101955264): NF-kappa-B essential modulator isoform X5 [K07210]
  Arhgef12 (101974289): Rho guanine nucleotide exchange factor 12 [K07532]
  Gnb3 (101956319): guanine nucleotide-binding protein G(I)/G(S)/G(T) subunit beta-3 [K07825]
  Gng2 (101968522): guanine nucleotide-binding protein G(I)/G(S)/G(O) subunit gamma-2 [K07826]
  Kras (101964114): GTPase KRas isoform X1 [K07827]
  Nras (101975906): GTPase NRas [K07828]
  Rac2 (101973902): ras-related C3 botulinum toxin substrate 2 [K07860]
  Rac3 (101960404): ras-related C3 botulinum toxin substrate 3 [K07861]
  Adcy1 (101964920): adenylate cyclase type 1 [K08041; EC 4.6.1.1]
  Adcy2 (101968846): adenylate cyclase type 2 isoform X1 [K08042; EC 4.6.1.1]
  Adcy3 (101960649): adenylate cyclase type 3 [K08043; EC 4.6.1.1]
  Adcy4 (101960436): adenylate cyclase type 4 isoform X1 [K08044; EC 4.6.1.1]
  Adcy5 (101977788): adenylate cyclase type 5 isoform X1 [K08045; EC 4.6.1.1]
  Adcy6 (101966810): adenylate cyclase type 6 isoform X1 [K08046; EC 4.6.1.1]
  Adcy7 (101966082): adenylate cyclase type 7 isoform X1 [K08047; EC 4.6.1.1]
  Adcy8 (101954767): adenylate cyclase type 8 isoform X1 [K08048; EC 4.6.1.1]
  Adcy9 (101974517): adenylate cyclase type 9 [K08049; EC 4.6.1.1]
  B2m (101964786): beta-2-microglobulin [K08055]
  Pdia3 (101959861): protein disulfide-isomerase A3 [K08056; EC 5.3.4.1]
  101960961: calreticulin [K08057]
  Calr (101962330): calreticulin [K08057]
  Tapbp (101978548): TAP binding protein (tapasin) [K08058]
  101955750: cytochrome c [K08738]
  101956388: cytochrome c [K08738]
  101957481: cytochrome c [K08738]
  101972402: cytochrome c [K08738]
  101973277: cytochrome c [K08738]
  101974249: cytochrome c [K08738]
  101976326: cytochrome c [K08738]
  101978532: cytochrome c [K08738]
  106144614: cytochrome c [K08738]
  Creb5 (101959389): cyclic AMP-responsive element-binding protein 5 [K09047]
  Creb3l1 (101959829): cyclic AMP-responsive element-binding protein 3-like protein 1 isoform X2 [K09048]
  Creb3l2 (101964768): cyclic AMP-responsive element-binding protein 3-like protein 2 [K09048]
  Creb3l3 (101975051): cyclic AMP-responsive element-binding protein 3-like protein 3 [K09048]
  Creb3l4 (101977662): cyclic AMP-responsive element-binding protein 3-like protein 4 isoform X1 [K09048]
  Creb3 (101978586): cyclic AMP-responsive element-binding protein 3 [K09048]
  Atf6b (101975370): cyclic AMP-dependent transcription factor ATF-6 beta [K09049]
  E2f2 (101978637): transcription factor E2F2 [K09389]
  Traf5 (101967109): TNF receptor-associated factor 5 [K09849]
  Cxcl8 (101964975): interleukin 8 [K10030]
  120892254: interleukin 8 [K10030]
  Cxcl12 (101968658): stromal cell-derived factor 1 isoform X1 [K10031]
  Jak1 (101967614): tyrosine-protein kinase JAK1 isoform X1 [K11217; EC 2.7.10.2]
  Ptgs2 (101959207): prostaglandin G/H synthase 2 [K11987; EC 1.14.99.1]
  101968980: prostaglandin-endoperoxide synthase 2 [K11987; EC 1.14.99.1]
  Arhgef1 (101958437): Rho guanine nucleotide exchange factor 1 [K12330]
  Arhgef11 (101962411): Rho guanine nucleotide exchange factor 11 [K12331]
  Ccl5 (101965805): C-C motif chemokine 5 [K12499]
  101968597: C-C motif chemokine 4 [K12964]
  Bak1 (101975830): bcl-2 homologous antagonist/killer isoform X2 [K14021]
  101969207: C-C motif chemokine 2 [K14624]
  Nfatc2 (101976824): nuclear factor of activated T-cells, cytoplasmic 2 [K17332]
  Nfatc3 (101965203): nuclear factor of activated T-cells, cytoplasmic 3 isoform X1 [K17333]
  Nfatc4 (101959478): nuclear factor of activated T-cells, cytoplasmic 4 isoform X2 [K17334]
  Rock2 (101972773): rho-associated protein kinase 2 isoform X2 [K17388; EC 2.7.11.39]
  E2f1 (101961922): transcription factor E2F1 [K17454]
  Cgas (101977621): cyclic GMP-AMP synthase [K17834; EC 2.7.7.86]
  120890696: cyclic GMP-AMP synthase [K17834; EC 2.7.7.86]
  Prkcb (101954994): protein kinase C beta type [K19662; EC 2.7.11.13]
  Prkcg (101964638): protein kinase C gamma type [K19663; EC 2.7.11.13]
  Tapbpl (101964343): tapasin-related protein [K28445]
